Pathway: Aminobenzoate degradation - Lysobacter arenosi
KEGG pathway lare00627
Organism: Lysobacter arenosi (Prokaryotes > Bacteria > other Gammaproteobacteria > Lysobacter)
The steps and any description are KEGG's general ones. This genome's genes are matched to them by orthology.
Only part of this genome's gene assignments is listed here.
Class: Metabolism > Xenobiotics biodegradation and metabolism

Reactions:
- Benzoyl phosphate => Benzoate. Benzoyl phosphate + H2O <=> Benzoate + Orthophosphate (R01421, EC 3.6.1.7). Catalysed by acylphosphatase: HIV01_008960.
- Benzonitrile => Benzoate. Benzonitrile + 2 H2O <=> Benzoate + Ammonia (R05591, EC 3.5.5.1). Catalysed by nitrilase: HIV01_001050.
- Benzamide => Benzoate. Benzamide + H2O <=> Benzoate + Ammonia (R05590, EC 3.5.1.4). Catalysed by amidase: HIV01_008650.
